MapMan bin: Cell wall organisation > hemicellulose > xylan > modification and degradation > O-acetyltransferase (RWA)
Species: Elaeis guineensis
Database: MapMan bin assignment (PLAZA 5.0)
Identifier: 21.2.2.2.1
Parent bin: Cell wall organisation > hemicellulose > xylan > modification and degradation

Genes assigned to this bin (6):
- p5.00_sc00167_p0054
- p5.00_sc00033_p0211
- p5.00_sc00025_p0127
- p5.00_sc00009_p0122
- p5.00_sc00001_p0561
- p5.00_sc00008_p0313
